One subsystem of EMBL GEMs Nitratireductor indicus C115, a genome-scale metabolic model of Nitratireductor indicus C115: 3 reactions and 2 genes.
The model file names no subsystems; reactions are grouped by the subsystem or pathway that their identifiers have in BiGG, VMH, KEGG or MetaCyc, so a group may be only a fragment of its pathway.

- Farnesyl diphosphate + 7 Isopentenyl diphosphate => 7 Diphosphate + All trans Decaprenyl diphosphate in the cytosol. Decaprenyl synthase (EC 2.5.1.91), encoded by WP_009755894.1.
- Isopentenyl diphosphate + All trans Decaprenyl diphosphate => Diphosphate + Undecaprenyl diphosphate in the cytosol. Undecaprenyl-diphosphate synthase, encoded by WP_009755894.1.
- 2-C-methyl-D-erythritol 2,4-cyclodiphosphate + H+ => 1-hydroxy-2-methyl-2-(E)-butenyl 4-diphosphate + H2O in the cytosol. 2C-methyl-D-erythritol 2,4 cyclodiphosphate dehydratase, encoded by WP_009450829.1.

Genes: WP_009755894.1, WP_009450829.1

Subsystem: Polyprenyl Metabolism